Organism: Avicennia marina
Source: MapMan bin assignment (PLAZA 5.0)

Genes assigned to this bin (1):
- MSTRG.6617

MapMan bin: Protein homeostasis > autophagy > nucleation complexes > phosphatidylinositol 3-kinase component VPS34/PI3K
Identifier: 19.3.2.1
Parent bin: Protein homeostasis > autophagy > nucleation complexes
